MapMan bin: Nutrient uptake > metal homeostasis > copper > uptake transport
Species: Durio zibethinus
Database: MapMan bin assignment (PLAZA 5.0)
Identifier: 25.4.3.2
Parent bin: Nutrient uptake > metal homeostasis > copper
Child terms with annotated genes: Nutrient uptake > metal homeostasis > copper > uptake transport > copper transporter (COPT) (11); Nutrient uptake > metal homeostasis > copper > uptake transport > copper chaperone (CCH) (1)

Nutrient uptake > metal homeostasis > copper > uptake transport > copper transporter (COPT) (11):
Duzib128G0201, Duzib150G0920, Duzib187G0159, Duzib150G0599, Duzib170G0043, Duzib093G0012, Duzib187G1941, Duzib170G0338, Duzib168G0656, Duzib150G1216, Duzib093G1541

Nutrient uptake > metal homeostasis > copper > uptake transport > copper chaperone (CCH) (1):
- Duzib114G0605
